Lipid metabolism > glycerolipid biosynthesis > phosphatidylethanolamine > extramitochondrial phosphatidylserine decarboxylation pathway > phosphatidylserine decarboxylase
Oryza sativa ssp. indica, MapMan bin assignment (PLAZA 5.0)

Identifier: 5.2.4.2.1
Parent bin: Lipid metabolism > glycerolipid biosynthesis > phosphatidylethanolamine > extramitochondrial phosphatidylserine decarboxylation pathway

Genes assigned to this bin (1):
- OsR498G0102739200.01
